Solute transport > carrier-mediated transport > MFS superfamily > sugar transporter (SUT/SUC)
Ceratophyllum demersum, MapMan bin assignment (PLAZA 5.0)

Identifier: 24.2.2.4
Parent bin: Solute transport > carrier-mediated transport > MFS superfamily

Genes assigned to this bin (5):
CDE02G1311, CDE02G4150, CDE07G1622, CDE08G0203, CDE08G0866
